A KEGG organism pathway
Organism: Fictibacillus enclensis (Prokaryotes > Bacteria > Bacilli > Fictibacillus)
Derived from the reference map by orthology, which does not show that the pathway is active here.
Only part of this genome's gene assignments is listed here.

Reaction sequence 1 (genes listed for only part of it)
1) L-Glutamate => L-Glutamyl-tRNA(Glu). Reaction R05578.
2) L-Glutamyl-tRNA(Glu) => (S)-4-Amino-5-oxopentanoate. L-Glutamyl-tRNA(Glu) + NADPH + H+ <=> (S)-4-Amino-5-oxopentanoate + tRNA(Glu) + NADP+ (R04109, EC 1.2.1.70). Catalysed by glutamyl-tRNA reductase: hemA (QNH15_17035).
3) (S)-4-Amino-5-oxopentanoate => 5-Aminolevulinate. 5-Aminolevulinate <=> (S)-4-Amino-5-oxopentanoate (R02272, EC 5.4.3.8). Catalysed by glutamate-1-semialdehyde 2,1-aminomutase: QNH15_04310, QNH15_07135, hemL (QNH15_17010).
4) 5-Aminolevulinate => Porphobilinogen. 2 5-Aminolevulinate <=> Porphobilinogen + 2 H2O (R00036, EC 4.2.1.24). Catalysed by porphobilinogen synthase: hemB (QNH15_17015).
5) Porphobilinogen => Hydroxymethylbilane. 4 Porphobilinogen + H2O <=> Hydroxymethylbilane + 4 Ammonia (R00084, EC 2.5.1.61). Catalysed by hydroxymethylbilane synthase: hemC (QNH15_17025).
6) Hydroxymethylbilane => Uroporphyrinogen III. Reaction R03165.
7) Uroporphyrinogen III => Coproporphyrinogen III. Uroporphyrinogen III <=> Coproporphyrinogen III + 4 CO2 (R03197, EC 4.1.1.37). Catalysed by uroporphyrinogen decarboxylase: hemE (QNH15_05065).
8) Coproporphyrinogen III => Protoporphyrinogen IX. Reaction R03220 or R06895.
9) Protoporphyrinogen IX => Protoporphyrin. Protoporphyrinogen IX + 3 Oxygen <=> Protoporphyrin + 3 Hydrogen peroxide (R03222, EC 1.3.3.4). Catalysed by protoporphyrinogen/coproporphyrinogen III oxidase: hemY (QNH15_05075).
10) Protoporphyrin => Heme. Protoporphyrin + Fe2+ <=> Heme + 2 H+ (R00310, EC 4.98.1.1). Catalysed by protoporphyrin/coproporphyrin ferrochelatase: hemH (QNH15_05070).

Reaction sequence 2 (genes listed for only part of it)
1) L-Glutamyl-tRNA(Glu) => (S)-4-Amino-5-oxopentanoate. Reaction R04109 (hemA), as in step 2 of reaction sequence 1.
2) (S)-4-Amino-5-oxopentanoate => 5-Aminolevulinate. Reaction R02272 (QNH15_04310, QNH15_07135, hemL), as in step 3 of reaction sequence 1.
3) 5-Aminolevulinate => Porphobilinogen. Reaction R00036 (hemB), as in step 4 of reaction sequence 1.
4) Porphobilinogen => Hydroxymethylbilane. Reaction R00084 (hemC), as in step 5 of reaction sequence 1.
5) Hydroxymethylbilane => Uroporphyrinogen III. Reaction R03165.
6) Uroporphyrinogen III => Coproporphyrinogen III. Reaction R03197 (hemE), as in step 7 of reaction sequence 1.
7) Coproporphyrinogen III => Coproporphyrin III. Coproporphyrinogen III + 3 Oxygen <=> Coproporphyrin III + 3 Hydrogen peroxide (R04178, EC 1.3.3.15). Catalysed by protoporphyrinogen/coproporphyrinogen III oxidase: hemY.
8) Coproporphyrin III => Fe-coproporphyrin III. Fe-coproporphyrin III + 2 H+ <=> Coproporphyrin III + Fe2+ (R11329, EC 4.99.1.9). Catalysed by protoporphyrin/coproporphyrin ferrochelatase: hemH.
9) Fe-coproporphyrin III => Heme. Reaction R11522.

Reaction sequence 3 (genes listed for only part of it)
1) Cob(II)yrinate a,c diamide => Adenosyl cobyrinate a,c diamide. 2 ATP + 2 Cob(II)yrinate a,c diamide + [Reduced NADPH---hemoprotein reductase] <=> 2 Triphosphate + 2 Adenosyl cobyrinate a,c diamide + [Oxidized NADPH---hemoprotein reductase] (R12184, EC 2.5.1.17). Catalysed by cob(I)alamin adenosyltransferase: cobO (QNH15_07660).
2) Adenosyl cobyrinate a,c diamide => Adenosyl cobyrinate hexaamide. Reaction R05225.
3) Adenosyl cobyrinate hexaamide => Adenosyl cobinamide. ATP + Adenosyl cobyrinate hexaamide + (R)-1-Aminopropan-2-ol <=> ADP + Orthophosphate + Adenosyl cobinamide (R07302, EC 6.3.1.10). Catalysed by adenosylcobinamide-phosphate synthase: cbiB (QNH15_21000).
4) Adenosyl cobinamide => Adenosyl cobinamide phosphate. Reaction R05221 or R06558.
Alternative to steps 3-4: Adenosyl cobyrinate hexaamide => Adenosyl cobinamide phosphate. Adenosyl cobyrinate hexaamide + D-1-Aminopropan-2-ol O-phosphate + ATP <=> Adenosyl cobinamide phosphate + ADP + Orthophosphate (R06529, EC 6.3.1.10). Catalysed by adenosylcobinamide-phosphate synthase: cbiB.
5) Adenosyl cobinamide phosphate => Adenosine-GDP-cobinamide. Reaction R05222.
6) New starting compound: Dimethylbenzimidazole => N1-(5-Phospho-alpha-D-ribosyl)-5,6-dimethylbenzimidazole. Nicotinate D-ribonucleotide + Dimethylbenzimidazole <=> Nicotinate + N1-(5-Phospho-alpha-D-ribosyl)-5,6-dimethylbenzimidazole + H+ (R04148, EC 2.4.2.21). Catalysed by nicotinate-nucleotide--dimethylbenzimidazole phosphoribosyltransferase: cobT (QNH15_04720).
7) N1-(5-Phospho-alpha-D-ribosyl)-5,6-dimethylbenzimidazole => alpha-Ribazole. Reaction R04594.
8) Adenosine-GDP-cobinamide + alpha-Ribazole => Cobamide coenzyme. Cobamide coenzyme + GMP <=> Adenosine-GDP-cobinamide + alpha-Ribazole (R05223, EC 2.7.8.26). Catalysed by adenosylcobinamide-GDP ribazoletransferase: cobS (QNH15_20985).

Further reactions
Uroporphyrinogen III => Precorrin 2. 2 S-Adenosyl-L-methionine + Uroporphyrinogen III <=> 2 S-Adenosyl-L-homocysteine + Precorrin 2 (R03194, EC 2.1.1.107). Catalysed by uroporphyrin-III C-methyltransferase: cobA (QNH15_07655), cobA (QNH15_20500).
Cobalt-sirohydrochlorin => Cobalt-factor III. Cobalt-sirohydrochlorin + S-Adenosyl-L-methionine <=> Cobalt-factor III + S-Adenosyl-L-homocysteine (R05808, EC 2.1.1.151). Catalysed by precorrin-2/cobalt-factor-2 C20-methyltransferase: cobI (QNH15_07630).
Cobalt-factor III => Cobalt-precorrin 4. S-Adenosyl-L-methionine + Cobalt-factor III + Reduced acceptor <=> S-Adenosyl-L-homocysteine + Cobalt-precorrin 4 + Acceptor (R11580, EC 2.1.1.272). Catalysed by cobalt-factor III methyltransferase: cobJ (QNH15_07600).
Cobalt-precorrin 4 => Cobalt-precorrin 5A. Cobalt-precorrin 4 + S-Adenosyl-L-methionine <=> Cobalt-precorrin 5A + S-Adenosyl-L-homocysteine (R05810, EC 2.1.1.271). Catalysed by precorrin-4/cobalt-precorrin-4 C11-methyltransferase: cobM (QNH15_07635).
Cobalt-precorrin 5B => Cobalt-precorrin 6. Cobalt-precorrin 5B + S-Adenosyl-L-methionine <=> Cobalt-precorrin 6 + S-Adenosyl-L-homocysteine (R07773, EC 2.1.1.195). Catalysed by cobalt-precorrin-5B (C1)-methyltransferase: QNH15_07620.
Cobalt-precorrin 6 => Cobalt-dihydro-precorrin 6. Cobalt-precorrin 6 + NADH + H+ <=> Cobalt-dihydro-precorrin 6 + NAD+ (R05812, EC 1.3.1.106). Catalysed by precorrin-6A/cobalt-precorrin-6A reductase: cobK (QNH15_07610).
Cobalt-dihydro-precorrin 6 => Cobalt-precorrin 7. Cobalt-dihydro-precorrin 6 + S-Adenosyl-L-methionine <=> Cobalt-precorrin 7 + S-Adenosyl-L-homocysteine + CO2 (R07774, EC 2.1.1.196). Catalysed by precorrin-6B C5,15-methyltransferase / cobalt-precorrin-6B C5,C15-methyltransferase: cbiE (QNH15_07625).
Cobalt-precorrin 7 => Cobalt-precorrin 8. Cobalt-precorrin 7 + S-Adenosyl-L-methionine <=> Cobalt-precorrin 8 + S-Adenosyl-L-homocysteine (R07775, EC 2.1.1.289). Catalysed by precorrin-6B C5,15-methyltransferase / cobalt-precorrin-6B C5,C15-methyltransferase: cbiE.
Precorrin 2 => Precorrin 3A. S-Adenosyl-L-methionine + Precorrin 2 <=> S-Adenosyl-L-homocysteine + Precorrin 3A + H+ (R03948, EC 2.1.1.130). Catalysed by precorrin-2/cobalt-factor-2 C20-methyltransferase: cobI.
Precorrin 4 => Precorrin 5. S-Adenosyl-L-methionine + Precorrin 4 <=> S-Adenosyl-L-homocysteine + Precorrin 5 (R05181, EC 2.1.1.133). Catalysed by precorrin-4/cobalt-precorrin-4 C11-methyltransferase: cobM.
Precorrin 6X => Precorrin 6Y. Precorrin 6Y + NADP+ <=> Precorrin 6X + NADPH + H+ (R05150, EC 1.3.1.54). Catalysed by precorrin-6A/cobalt-precorrin-6A reductase: cobK.
Precorrin 6Y => Precorrin 8X. 2 S-Adenosyl-L-methionine + Precorrin 6Y <=> 2 S-Adenosyl-L-homocysteine + Precorrin 8X + CO2 (R05149, EC 2.1.1.132). Catalysed by precorrin-6B C5,15-methyltransferase / cobalt-precorrin-6B C5,C15-methyltransferase: cbiE.
Cob(I)yrinate a,c diamide => Adenosyl cobyrinate a,c diamide. Cob(I)yrinate a,c diamide + ATP <=> Adenosyl cobyrinate a,c diamide + Triphosphate (R05220, EC 2.5.1.17). Catalysed by cob(I)alamin adenosyltransferase: cobO.
Uroporphyrinogen I => Coproporphyrinogen I. Uroporphyrinogen I <=> Coproporphyrinogen I + 4 CO2 (R04972, EC 4.1.1.37). Catalysed by uroporphyrinogen decarboxylase: hemE.
Fe2+ => Fe3+. Oxygen + 4 Fe2+ + 4 H+ <=> 4 Fe3+ + 2 H2O (R00078, EC 1.16.3.1). Catalysed by bacterioferritin: QNH15_05030.
Heme => Heme O. Heme + H2O + trans,trans-Farnesyl diphosphate <=> Heme O + Diphosphate (R07411, EC 2.5.1.141). Catalysed by heme o synthase: cyoE (QNH15_05960), cyoE (QNH15_10435).
Cob(I)alamin => Cobamide coenzyme. ATP + Cob(I)alamin <=> Triphosphate + Cobamide coenzyme (R01492, EC 2.5.1.17). Catalysed by cob(I)alamin adenosyltransferase: cobO.
L-Threonine O-3-phosphate => D-1-Aminopropan-2-ol O-phosphate. L-Threonine O-3-phosphate <=> D-1-Aminopropan-2-ol O-phosphate + CO2 (R06530, EC 4.1.1.81). Catalysed by threonine-phosphate decarboxylase: cobD (QNH15_20995).
Cobinamide => Adenosyl cobinamide. ATP + Cobinamide <=> Triphosphate + Adenosyl cobinamide (R07268, EC 2.5.1.17). Catalysed by cob(I)alamin adenosyltransferase: cobO.

Name of this pathway: Porphyrin metabolism - Fictibacillus enclensis
KEGG pathway fec00860
Class: Metabolism > Metabolism of cofactors and vitamins
